1-deoxy-D-xylulose 5-phosphate biosynthesis in Mucilaginibacter corticis

Class: Metabolic intermediate biosynthesis. Proteins placed by automatic annotation (unreviewed entries).

Sub-pathway: 1-deoxy-D-xylulose 5-phosphate from D-glyceraldehyde 3-phosphate and pyruvate
Step 1 of 1: 1-deoxy-D-xylulose-5-phosphate synthase (EC 2.2.1.7). Genes: dxs (FO440_01260, A0A556MSA9)
  D-glyceraldehyde 3-phosphate + pyruvate + H(+) = 1-deoxy-D-xylulose 5-phosphate + CO2 [RHEA:12605]
